Organism: Beta vulgaris subsp. vulgaris
Source: MapMan bin assignment (MapMan store resource 534)

Component NQO1/51kDa (1):
bv6_151270_ioyc

Component NQO2/24kDa (1):
bv5_120280_wxkz

Component NQO3/75kDa (1):
bv2_047050_skje

MapMan bin: Cellular respiration > oxidative phosphorylation > NADH dehydrogenase complex > module N (electron input)
Identifier: 2.4.1.1
Parent bin: Cellular respiration > oxidative phosphorylation > NADH dehydrogenase complex
Child terms with annotated genes: Cellular respiration > oxidative phosphorylation > NADH dehydrogenase complex > module N (electron input) > component NQO1/51kDa (1); Cellular respiration > oxidative phosphorylation > NADH dehydrogenase complex > module N (electron input) > component NQO2/24kDa (1); Cellular respiration > oxidative phosphorylation > NADH dehydrogenase complex > module N (electron input) > component NQO3/75kDa (1)
